# Biosynthesis of various plant secondary metabolites - Chromobacterium vaccinii
KEGG pathway cvc00999
Organism: Chromobacterium vaccinii (Prokaryotes > Bacteria > Betaproteobacteria > Chromobacterium)
Genes are placed on KEGG's reference pathway by orthology. The organism may not use every step.
Only part of this genome's gene assignments is listed here.
Class: Metabolism > Biosynthesis of other secondary metabolites

[Reactions]
* L-Methionine => S-Adenosyl-L-methionine. Orthophosphate + Diphosphate + S-Adenosyl-L-methionine <=> ATP + L-Methionine + H2O (R00177, EC 2.5.1.6). Catalysed by S-adenosylmethionine synthetase: BKX93_17860.
* 3-Dehydroshikimate => 3,5-Dehydroshikimate. 3-Dehydroshikimate + NADP+ <=> 3,5-Dehydroshikimate + NADPH + H+ (R12885, EC 1.1.1.25). Catalysed by shikimate dehydrogenase: BKX93_08805.
